Phosphatidylinositol phosphate biosynthesis in Streptomyces asoensis

Class: Phospholipid metabolism. Proteins placed by automatic annotation (unreviewed entries).

Member. Genes: G9272_09560 (A0A6M4X3H4)
  1,2-di-(9Z-octadecenoyl)-sn-glycero-3-cytidine-5'-diphosphate + 1D-myo-inositol 3-phosphate = 1,2-di-(9Z-octadecenoyl)-sn-glycero-3-phospho-(1D-myo-inositol-3-phosphate) + CMP + H(+) [RHEA:61216]
  a CDP-1,2-diacyl-sn-glycerol + 1D-myo-inositol 3-phosphate = a 1,2-diacyl-sn-glycero-3-phospho-(1D-myo-inositol-3-phosphate) + CMP + H(+) [RHEA:60504]
